A KEGG organism pathway
Organism: Theropithecus gelada (gelada) (Eukaryotes > Animals > Mammals > Primates)
Derived from the reference map by orthology, which does not show that the pathway is active here.

[Interactions and regulation (reference wiring, genes placed by orthology)]
  Endoxifen inhibits ESR1/ESR2.
  Fulvestrant (JAN/USP/INN) inhibits ESR1/ESR2.
  Estradiol-17beta has lost its interaction with ESR1/ESR2.
  ESR1/ESR2 binds NCOA3 group (NCOA3, MED1, CARM1, 112607733 [CARM1]).
  Estradiol-17beta activates GPER1.
  GPER1 activates GNAS/112632630 [GNAS].
  GNAS/112632630 [GNAS] activates SRC and ADCY1 group (ADCY1, ADCY2, ADCY3, ADCY4, ADCY5, ADCY6, ADCY7, ADCY8, ADCY9).
  SRC activates MMP2/MMP9.
  MMP2/MMP9 activates HBEGF.
  HBEGF activates HBEGF.
  HBEGF activates EGFR.
  EGFR activates SHC1 group (SHC1, SHC2, SHC3, SHC4) and PIK3CA group (PIK3CA, PIK3CB, PIK3CD, PIK3R2, PIK3R3, PIK3R1).
  SHC1 group activates GRB2.
  GRB2 activates SOS1/SOS2.
  SOS1/SOS2 activates HRAS/KRAS/NRAS.
  HRAS/KRAS/NRAS activates ARAF/BRAF/RAF1.
  ARAF/BRAF/RAF1 activates MAP2K1/MAP2K2 by phosphorylation.
  MAP2K1/MAP2K2 activates MAPK3/MAPK1 by phosphorylation.
  MAPK3/MAPK1 activates JUN and FOS by phosphorylation.
  PIK3CA group indirectly activates AKT3/AKT2/AKT1.
  AKT3/AKT2/AKT1 indirectly activates MTOR.
  MTOR activates RPS6KB2/RPS6KB1.
  RPS6KB2/RPS6KB1 activates NCOA3 group, ESR1/ESR2 and FOS/JUN/SP1 by phosphorylation.
  NCOA3 group binds FOS/JUN/SP1.
  ADCY1 group activates 3',5'-Cyclic AMP.
  3',5'-Cyclic AMP activates PRKACG/PRKACA/PRKACB.
  PRKACG/PRKACA/PRKACB inhibits ARAF/BRAF/RAF1 by phosphorylation.
  PRKACG/PRKACA/PRKACB activates ESR1/ESR2, NCOA3 group, FOS/JUN/SP1 and RPS6KB2/RPS6KB1 by phosphorylation.
  ESR1/ESR2 binds NCOR1.
  IGF1 activates IGF1R.
  IGF1R activates SHC1 group and PIK3CA group.
  GPER1 binds PTK2 and SRC.
  PTK2 binds SRC.
  PTK2 activates PIK3CA group.
  Tamoxifen (INN) activates GPER1.
  ERBB2 activates SHC1 group and PIK3CA group.
  NCOA3 group binds SRC.
  SRC activates ESR1/ESR2, NCOA3 group and FOS/JUN/SP1 by phosphorylation.
  MAPK14 group (MAPK14, MAPK13, MAPK11, MAPK12) activates ESR1/ESR2, NCOA3 group and FOS/JUN/SP1 by phosphorylation.
  JAG1/JAG2 activates NOTCH1 group (NOTCH1, NOTCH2, NOTCH3, NOTCH4).
  BCL2 inhibits BAX, BAD and BIK.
  MAPK10/MAPK9/MAPK8 activates ESR1/ESR2, NCOA3 group and FOS/JUN/SP1 by phosphorylation.
  MDM2 inhibits TP53.
  TP53 activates CDKN2A/112607790 [CDKN2A], CDKN2C, CDKN1A and CDKN1B.
  CDKN1A inhibits CDK4.
  CDK4 inhibits RB1.
  RB1 inhibits E2F1/E2F2/E2F3.
  CDKN2A/112607790 [CDKN2A] inhibits CDK4.
  CDKN1B inhibits CDK4.
  CDKN2C inhibits CDK4.
  CCND1 activates CDK4.
  DLL3/DLL1/DLL4 activates NOTCH1 group.

[Genes]
  PIK3CA (112618874): phosphatidylinositol 4,5-bisphosphate 3-kinase catalytic subunit alpha isoform [K00922; EC 2.7.1.153]
  PIK3CB (112619294): phosphatidylinositol 4,5-bisphosphate 3-kinase catalytic subunit beta isoform [K00922; EC 2.7.1.153]
  PIK3CD (112634042): phosphatidylinositol 4,5-bisphosphate 3-kinase catalytic subunit delta isoform [K00922; EC 2.7.1.153]
  MMP2 (112613724): 72 kDa type IV collagenase isoform X1 [K01398; EC 3.4.24.24]
  MMP9 (112632530): matrix metalloproteinase-9 [K01403; EC 3.4.24.35]
  CDK4 (112634055): cyclin-dependent kinase 4 isoform X1 [K02089; EC 2.7.11.22]
  BAD (112606473): bcl2-associated agonist of cell death isoform X1 [K02158]
  BAX (112613606): apoptosis regulator BAX isoform X1 [K02159]
  BCL2 (112611529): apoptosis regulator Bcl-2 isoform X1 [K02161]
  NOTCH1 (112607929): neurogenic locus notch homolog protein 1 [K02599]
  PIK3R2 (112612001): phosphatidylinositol 3-kinase regulatory subunit beta isoform X1 [K02649]
  PIK3R3 (112614522): phosphatidylinositol 3-kinase regulatory subunit gamma isoform X1 [K02649]
  PIK3R1 (112625914): phosphatidylinositol 3-kinase regulatory subunit alpha isoform X1 [K02649]
  HRAS (112607359): GTPase HRas isoform X1 [K02833]
  SOS1 (112604731): son of sevenless homolog 1 isoform X1 [K03099]
  SOS2 (112628758): LOW QUALITY PROTEIN: son of sevenless homolog 2 [K03099]
  GPER1 (112620592): G-protein coupled estrogen receptor 1 [K04246]
  PRKACG (112608183): cAMP-dependent protein kinase catalytic subunit gamma [K04345; EC 2.7.11.11]
  PRKACA (112612552): cAMP-dependent protein kinase catalytic subunit alpha isoform X1 [K04345; EC 2.7.11.11]
  PRKACB (112618864): cAMP-dependent protein kinase catalytic subunit beta isoform X1 [K04345; EC 2.7.11.11]
  EGFR (112620091): epidermal growth factor receptor isoform X1 [K04361; EC 2.7.10.1]
  GRB2 (112608918): growth factor receptor-bound protein 2 isoform X1 [K04364]
  BRAF (112620354): serine/threonine-protein kinase B-raf [K04365; EC 2.7.11.1]
  RAF1 (112619721): RAF proto-oncogene serine/threonine-protein kinase isoform X1 [K04366; EC 2.7.11.1]
  MAP2K1 (112627624): dual specificity mitogen-activated protein kinase kinase 1 isoform X1 [K04368; EC 2.7.12.2]
  MAP2K2 (112612394): LOW QUALITY PROTEIN: dual specificity mitogen-activated protein kinase kinase 2 [K04369; EC 2.7.12.2]
  MAPK3 (112614214): mitogen-activated protein kinase 3 isoform X1 [K04371; EC 2.7.11.24]
  MAPK1 (112632792): mitogen-activated protein kinase 1 isoform X1 [K04371; EC 2.7.11.24]
  FOS (112628560): proto-oncogene c-Fos isoform X1 [K04379]
  MAPK10 (112624632): mitogen-activated protein kinase 10 isoform X1 [K04440; EC 2.7.11.24]
  MAPK9 (112626308): mitogen-activated protein kinase 9 isoform X1 [K04440; EC 2.7.11.24]
  MAPK8 (112631631): mitogen-activated protein kinase 8 isoform X1 [K04440; EC 2.7.11.24]
  MAPK14 (112622701): mitogen-activated protein kinase 14 isoform X1 [K04441; EC 2.7.11.24]
  MAPK13 (112623522): mitogen-activated protein kinase 13 isoform X1 [K04441; EC 2.7.11.24]
  MAPK11 (112633066): mitogen-activated protein kinase 11 [K04441; EC 2.7.11.24]
  MAPK12 (112633654): mitogen-activated protein kinase 12 isoform X1 [K04441; EC 2.7.11.24]
  JUN (112619625): transcription factor AP-1 [K04448]
  TP53 (112610199): cellular tumor antigen p53 isoform X1 [K04451]
  AKT3 (112609286): RAC-gamma serine/threonine-protein kinase isoform X1 [K04456; EC 2.7.11.1]
  AKT2 (112612288): RAC-beta serine/threonine-protein kinase isoform X1 [K04456; EC 2.7.11.1]
  AKT1 (112629473): RAC-alpha serine/threonine-protein kinase isoform X1 [K04456; EC 2.7.11.1]
  CCND1 (112605640): G1/S-specific cyclin-D1 isoform X1 [K04503]
  GNAS (112632629): guanine nucleotide-binding protein G(s) subunit alpha isoforms XLas isoform X1 [K04632]
  112632630: guanine nucleotide-binding protein G(s) subunit alpha [K04632]
  NCOR1 (112609887): nuclear receptor co-repressor 1 [K04650]
  SP1 (112634626): transcription factor Sp1 isoform X1 [K04684]
  RPS6KB2 (112607060): ribosomal protein S6 kinase beta-2 isoform X1 [K04688; EC 2.7.11.1]
  RPS6KB1 (112609664): ribosomal protein S6 kinase beta-1 isoform X1 [K04688; EC 2.7.11.1]
  ERBB2 (112608971): receptor tyrosine-protein kinase erbB-2 [K05083; EC 2.7.10.1]
  IGF1R (112628505): insulin-like growth factor 1 receptor isoform X1 [K05087; EC 2.7.10.1]
  IGF1 (112635504): insulin-like growth factor I isoform X1 [K05459]
  ABCB11 (112636312): ATP-binding cassette, subfamily B (MDR/TAP), member 11 [K05664]
  SRC (112633533): proto-oncogene tyrosine-protein kinase Src [K05704; EC 2.7.10.2]
  PTK2 (112630666): focal adhesion kinase 1 isoform X1 [K05725; EC 2.7.10.2]
  112607733: LOW QUALITY PROTEIN: histone-arginine methyltransferase CARM1-like [K05931; EC 2.1.1.319]
  CARM1 (112612517): histone-arginine methyltransferase CARM1 isoform X1 [K05931; EC 2.1.1.319]
  DLL3 (112612488): delta-like protein 3 isoform X1 [K06051]
  DLL1 (112622786): delta-like protein 1 [K06051]
  DLL4 (112627709): LOW QUALITY PROTEIN: delta-like protein 4 [K06051]
  JAG1 (112633075): protein jagged-1 isoform X1 [K06052]
  SHC1 (112628791): SHC-transforming protein 1 isoform X1 [K06279]
  RB1 (112610754): retinoblastoma-associated protein [K06618]
  E2F3 (112623737): transcription factor E2F3 isoform X1 [K06620]
  CDKN2A (112607787): cyclin-dependent kinase inhibitor 2A [K06621]
  112607790: cyclin-dependent kinase inhibitor 2A [K06621]
  CDKN2C (112626379): cyclin-dependent kinase 4 inhibitor C [K06622]
  CDKN1B (112634261): cyclin-dependent kinase inhibitor 1B isoform X1 [K06624]
  CDKN1A (112623750): cyclin-dependent kinase inhibitor 1 isoform X1 [K06625]
  MDM2 (112634274): E3 ubiquitin-protein ligase Mdm2 isoform X1 [K06643; EC 2.3.2.27]
  MTOR (112623568): serine/threonine-protein kinase mTOR [K07203; EC 2.7.11.1]
  KRAS (112634105): GTPase KRas isoform X1 [K07827]
  NRAS (112619416): GTPase NRas isoform X1 [K07828]
  ADCY1 (112620936): adenylate cyclase type 1 isoform X1 [K08041; EC 4.6.1.1]
  ADCY2 (112625956): adenylate cyclase type 2 [K08042; EC 4.6.1.1]
  ADCY3 (112604540): adenylate cyclase type 3 isoform X1 [K08043; EC 4.6.1.1]
  ADCY4 (112629482): adenylate cyclase type 4 [K08044; EC 4.6.1.1]
  ADCY5 (112618524): adenylate cyclase type 5 [K08045; EC 4.6.1.1]
  ADCY6 (112635149): adenylate cyclase type 6 [K08046; EC 4.6.1.1]
  ADCY7 (112613998): adenylate cyclase type 7 isoform X1 [K08047; EC 4.6.1.1]
  ADCY8 (112630332): adenylate cyclase type 8 isoform X1 [K08048; EC 4.6.1.1]
  ADCY9 (112614524): adenylate cyclase type 9 [K08049; EC 4.6.1.1]
  HBEGF (112626891): heparin-binding EGF-like growth factor [K08523]
  ESR1 (112623840): estrogen receptor isoform X1 [K08550]
  ESR2 (112628499): estrogen receptor beta isoform X1 [K08551]
  ARAF (112616121): serine/threonine-protein kinase A-Raf [K08845; EC 2.7.11.1]
  E2F2 (112629771): transcription factor E2F2 [K09389]
  NCOA3 (112632576): nuclear receptor coactivator 3 isoform X1 [K11256; EC 2.3.1.48]
  MED1 (112610279): mediator of RNA polymerase II transcription subunit 1 [K15144]
  SHC2 (112612298): SHC-transforming protein 2 [K17447]
  SHC3 (112608168): SHC-transforming protein 3 [K17448]
  SHC4 (112627393): SHC-transforming protein 4 [K17449]
  E2F1 (112632890): transcription factor E2F1 [K17454]
  CYP2D6 (112632623): cytochrome P450 2D17 isoform X1 [K17712; EC 1.14.14.1]
  112632624: LOW QUALITY PROTEIN: cytochrome P450 2D17-like [K17712; EC 1.14.14.1]
  BIK (112633635): Bcl-2-interacting killer [K18452]
  NOTCH2 (112618263): neurogenic locus notch homolog protein 2 isoform X1 [K20994]
  NOTCH3 (112612025): neurogenic locus notch homolog protein 3 [K20995]
  NOTCH4 (112622564): neurogenic locus notch homolog protein 4 [K20996]
  JAG2 (112628810): protein jagged-2 isoform X1 [K21635]

The pathway described above: Endocrine resistance - Theropithecus gelada (gelada)
KEGG pathway tge01522
Class: Human Diseases > Drug resistance: antineoplastic
